Pathway: Mycolic acid biosynthesis - Pseudomonas psychrophila
KEGG pathway ppsh00074
Organism: Pseudomonas psychrophila (Prokaryotes > Bacteria > other Gammaproteobacteria > Pseudomonas)
Projected from a reference pathway through KEGG orthologs, so not all of it need apply to this organism.
Class: Metabolism > Lipid metabolism

Reactions
Malonyl-CoA + Acyl-carrier protein => Malonyl-[acyl-carrier protein]. Malonyl-CoA + Acyl-carrier protein <=> CoA + Malonyl-[acyl-carrier protein] (R01626, EC 2.3.1.39). Catalysed by [acyl-carrier-protein] S-malonyltransferase: fabD (G5J76_09625).
Apo-[acyl-carrier protein] => Acyl-carrier protein. CoA + Apo-[acyl-carrier protein] <=> Adenosine 3',5'-bisphosphate + Acyl-carrier protein (R01625, EC 2.7.8.7). Catalysed by enterobactin synthetase component D / holo-[acyl-carrier protein] synthase: G5J76_08535.

Other genes on the map
G5J76_01175: acyl carrier protein [K02078]
G5J76_01180: acyl carrier protein [K02078]
acpP (G5J76_09635): acyl carrier protein [K02078]
